Protein neddylation in Piprites chloris

Class: Protein modification. Proteins placed by automatic annotation (unreviewed entries).

Other members. Genes: Uba3 (PIPCHL_R02457, A0A7L0IUC8), Nae1 (PIPCHL_R10641, A0A7L0JCG4)
